# Acetyl-CoA acetyltransferase, mitochondrial (Acat1, UniProt P17764)

Organism: Rattus norvegicus
EC: 2.3.1.9
Copies in the complex: 4

## Reactions catalysed
Acetyl-CoA + Butyryl-CoA => 3-Oxohexanoyl-CoA + Coenzyme A
2 Acetyl-CoA <=> Acetoacetyl-CoA + Coenzyme A
Coenzyme A + Acetoacetyl-CoA => 2 Acetyl-CoA
2 Acetyl-CoA => Acetoacetyl-CoA + Coenzyme A

## Function
Plays a major role in ketone body metabolism.